Riboflavin biosynthesis in Scheffersomyces stipitis CBS 6054

Class: Cofactor biosynthesis. Proteins placed by automatic annotation (unreviewed entries).

Sub-pathway: 2-hydroxy-3-oxobutyl phosphate from D-ribulose 5-phosphate
Step 1 of 1: 3,4-dihydroxy-2-butanone-4-phosphate synthase (EC 4.1.99.12). Genes: RIB3 (PICST_65046, A3GHZ0)
  D-ribulose 5-phosphate = (2S)-2-hydroxy-3-oxobutyl phosphate + formate + H(+) [RHEA:18457]

Sub-pathway: riboflavin from 2-hydroxy-3-oxobutyl phosphate and 5-amino-6-(D-ribitylamino)uracil
Step 1 of 2: 6,7-dimethyl-8-ribityllumazine synthase (EC 2.5.1.78). Genes: RIB4 (PICST_51333, A3GFV7)
  (2S)-2-hydroxy-3-oxobutyl phosphate + 5-amino-6-(D-ribitylamino)uracil = 6,7-dimethyl-8-(1-D-ribityl)lumazine + phosphate + 2 H2O + H(+) [RHEA:26152]

Not placed at a step:
Member: 2,5-diamino-6-(ribosylamino)-4(3H)-pyrimidinone 5'-phosphate reductase (EC 1.1.1.302). Genes: PICST_53707 (A3GI07)
  2,5-diamino-6-(1-D-ribitylamino)pyrimidin-4(3H)-one 5'-phosphate + NADP(+) = 2,5-diamino-6-(1-D-ribosylamino)pyrimidin-4(3H)-one 5'-phosphate + NADPH + H(+) [RHEA:27278]
  2,5-diamino-6-(1-D-ribitylamino)pyrimidin-4(3H)-one 5'-phosphate + NAD(+) = 2,5-diamino-6-(1-D-ribosylamino)pyrimidin-4(3H)-one 5'-phosphate + NADH + H(+) [RHEA:27274]
